Pathway: Xylene degradation - Bacillus freudenreichii
KEGG pathway bfd00622
Organism: Bacillus freudenreichii (Prokaryotes > Bacteria > Bacilli > Bacillus)
The steps and any description are KEGG's general ones. This genome's genes are matched to them by orthology.
Class: Metabolism > Xenobiotics biodegradation and metabolism

[Reactions]
  2-Hydroxy-2,4-pentadienoate => 4-Hydroxy-2-oxopentanoate. 2-Hydroxy-2,4-pentadienoate + H2O <=> 4-Hydroxy-2-oxopentanoate (R02601, EC 4.2.1.80). Catalysed by 2-keto-4-pentenoate hydratase: mhpD (NCTC4823_00791).
  4-Hydroxy-2-oxopentanoate => Pyruvate + Acetaldehyde. Acetaldehyde + Pyruvate <=> 4-Hydroxy-2-oxopentanoate (R00750, EC 4.1.3.39). Catalysed by 4-hydroxy 2-oxovalerate aldolase: dmpG (NCTC4823_00793).
  4-Methylcatechol => 2-Hydroxy-5-methyl-cis,cis-muconic semialdehyde. 4-Methylcatechol + Oxygen <=> 2-Hydroxy-5-methyl-cis,cis-muconic semialdehyde (R05295, EC 1.13.11.2). Catalysed by catechol 2,3-dioxygenase: catE (NCTC4823_00341).
  2-Hydroxy-5-methyl-cis,cis-muconic semialdehyde => 2-Hydroxy-5-methyl-cis,cis-muconate. 2-Hydroxy-5-methyl-cis,cis-muconic semialdehyde + NAD+ + H2O <=> 2-Hydroxy-5-methyl-cis,cis-muconate + NADH + H+ (R05353, EC 1.2.1.85). Catalysed by aminomuconate-semialdehyde/2-hydroxymuconate-6-semialdehyde dehydrogenase: aldA (NCTC4823_00790).
  2-Hydroxy-5-methyl-cis,cis-muconate <=> 2-Oxo-5-methyl-cis-muconate (R05389, EC 5.3.2.6). Catalysed by 4-oxalocrotonate tautomerase: ywhB (NCTC4823_00398), dmpI (NCTC4823_00795).
  2-Oxo-5-methyl-cis-muconate => 2-Hydroxy-cis-hex-2,4-dienoate. 2-Oxo-5-methyl-cis-muconate <=> 2-Hydroxy-cis-hex-2,4-dienoate + CO2 (R05374, EC 4.1.1.77). Catalysed by 2-oxo-3-hexenedioate decarboxylase: xylJ (NCTC4823_00794).
  2,3-Dihydroxytoluene => 2-Hydroxy-6-keto-2,4-heptadienoate. 2,3-Dihydroxytoluene + Oxygen <=> 2-Hydroxy-6-keto-2,4-heptadienoate (R04089, EC 1.13.11.2). Catalysed by catechol 2,3-dioxygenase: catE.

[Modules complete in this genome]
  Catechol meta-cleavage, catechol => acetyl-CoA / 4-methylcatechol => propanoyl-CoA (M00569)
